EMBL GEMs Corynebacterium atypicum R2070: Murein Biosynthesis
Organism: Corynebacterium atypicum R2070
3 reactions and 5 genes.
The model file names no subsystems; reactions are grouped by the subsystem or pathway that their identifiers have in BiGG, VMH, KEGG or MetaCyc, so a group may be only a fragment of its pathway.

reaction | equation | compartment | EC | gene rule | PMID
Murein polymerizing transglycosylase | 2 Undecaprenyl-diphospho-N-acetylmuramoyl-(N-acetylglucosamine)-L-ala-D-glu-meso-2,6-diaminopimeloyl-D-ala-D-ala [cytosol] → 2 H+ [cytosol] + 2 Undecaprenyl diphosphate [cytosol] + Two linked disacharide pentapeptide murein units (uncrosslinked, middle of chain) [periplasm] | several | - | WP_084168109.1 or WP_084168430.1 or (WP_084168109.1 and WP_084168555.1) | -
Murein crosslinking transpeptidase 1A:(A2pm->D-ala) (periplasm) | Two linked disacharide pentapeptide murein units (uncrosslinked, middle of chain) → D-Alanine + Two disacharide linked murein units, pentapeptide crosslinked tetrapeptide (A2pm->D-ala) (middle of chain) | periplasm | - | WP_038603933.1 or WP_084168109.1 | -
Murein D,D-carboxypeptidase (murein5px4p) (periplasm) | H2O + Two disacharide linked murein units, pentapeptide crosslinked tetrapeptide (A2pm->D-ala) (middle of chain) → D-Alanine + Two disacharide linked murein units, tetrapeptide corsslinked tetrapeptide (A2pm->D-ala) (middle of chain) | periplasm | 3.4.16.4 | WP_051866955.1 | -

Genes: WP_038603933.1, WP_084168109.1, WP_051866955.1, WP_084168430.1, WP_084168555.1